A KEGG organism pathway
Organism: Leptonychotes weddellii (Weddell seal) (Eukaryotes > Animals > Mammals > Carnivora)
Genes are placed on KEGG's reference pathway by orthology. The organism may not use every step.

[Reaction sequence 1]
1. beta-D-Glucose 6-phosphate => D-Glucono-1,5-lactone 6-phosphate. beta-D-Glucose 6-phosphate + NADP+ <=> D-Glucono-1,5-lactone 6-phosphate + NADPH + H+ (R02736, EC 1.1.1.363, 1.1.1.49). Catalysed by glucose-6-phosphate 1-dehydrogenase: G6PD (102750537); hexose-6-phosphate dehydrogenase: H6PD (102743913). Alternatively: beta-D-Glucose 6-phosphate + NAD+ <=> D-Glucono-1,5-lactone 6-phosphate + NADH + H+ (R10907, EC 1.1.1.363). Catalysed by glucose-6-phosphate 1-dehydrogenase: G6PD.
2. D-Glucono-1,5-lactone 6-phosphate => 6-Phospho-D-gluconate. D-Glucono-1,5-lactone 6-phosphate + H2O <=> 6-Phospho-D-gluconate (R02035, EC 3.1.1.31). Catalysed by 6-phosphogluconolactonase: PGLS (102745943); hexose-6-phosphate dehydrogenase: H6PD.
3. 6-Phospho-D-gluconate => D-Ribulose 5-phosphate. 6-Phospho-D-gluconate + NADP+ <=> D-Ribulose 5-phosphate + CO2 + NADPH + H+ (R01528, EC 1.1.1.44). Catalysed by 6-phosphogluconate dehydrogenase: PGD (102749800). Alternatively: 6-Phospho-D-gluconate + NAD+ <=> D-Ribulose 5-phosphate + CO2 + NADH + H+ (R10221, EC 1.1.1.343). Catalysed by 6-phosphogluconate dehydrogenase: PGD.
4. D-Ribulose 5-phosphate <=> D-Xylulose 5-phosphate (R01529, EC 5.1.3.1). Catalysed by ribulose-phosphate 3-epimerase: RPE (102750803), 102744454.
5. From the product of step 3: D-Ribulose 5-phosphate <=> D-Ribose 5-phosphate. D-Ribose 5-phosphate <=> D-Ribulose 5-phosphate (R01056, EC 5.3.1.6). Catalysed by ribose 5-phosphate isomerase A: RPIA (102733489), 102739197.
6. D-Ribose 5-phosphate + D-Xylulose 5-phosphate <=> Sedoheptulose 7-phosphate + D-Glyceraldehyde 3-phosphate. Sedoheptulose 7-phosphate + D-Glyceraldehyde 3-phosphate <=> D-Ribose 5-phosphate + D-Xylulose 5-phosphate (R01641, EC 2.2.1.1). Catalysed by transketolase: TKTL2 (102726042), TKT (102750487), TKTL1 (102746495).
7. Sedoheptulose 7-phosphate + D-Glyceraldehyde 3-phosphate <=> D-Erythrose 4-phosphate + D-Fructose 6-phosphate (R08575, EC 2.2.1.2). Catalysed by transaldolase: TALDO1 (102737004).
8. D-Erythrose 4-phosphate + D-Xylulose 5-phosphate <=> D-Fructose 6-phosphate + D-Glyceraldehyde 3-phosphate. D-Fructose 6-phosphate + D-Glyceraldehyde 3-phosphate <=> D-Erythrose 4-phosphate + D-Xylulose 5-phosphate (R01067, EC 2.2.1.1). Catalysed by transketolase: TKTL2, TKT, TKTL1.
9. D-Fructose 6-phosphate <=> alpha-D-Glucose 6-phosphate. alpha-D-Glucose 6-phosphate <=> D-Fructose 6-phosphate (R13199, EC 5.3.1.9). Catalysed by glucose-6-phosphate isomerase: GPI (102744599), 102739837.
10. alpha-D-Glucose 6-phosphate <=> beta-D-Glucose 6-phosphate (R02739, EC 5.3.1.9). Catalysed by glucose-6-phosphate isomerase: GPI, 102739837.

[Further reactions]
  D-Fructose 6-phosphate => D-Fructose 1,6-bisphosphate. ATP + D-Fructose 6-phosphate <=> ADP + D-Fructose 1,6-bisphosphate (R00756, EC 2.7.1.11). Catalysed by 6-phosphofructokinase 1: PFKP (102739782), PFKM (102737641), PFKL (102746046).
  D-Fructose 1,6-bisphosphate <=> D-Glyceraldehyde 3-phosphate. D-Fructose 1,6-bisphosphate <=> Glycerone phosphate + D-Glyceraldehyde 3-phosphate (R01068, EC 4.1.2.13). Catalysed by fructose-bisphosphate aldolase, class I: ALDOC (102746366), ALDOB (102730999), ALDOA (102743284).
  D-Ribose 5-phosphate <=> 5-Phospho-alpha-D-ribose 1-diphosphate. ATP + D-Ribose 5-phosphate <=> AMP + 5-Phospho-alpha-D-ribose 1-diphosphate (R01049, EC 2.7.6.1). Catalysed by ribose-phosphate pyrophosphokinase: PRPS2 (102743701), PRPS1L1 (102741852).
  D-Fructose 1,6-bisphosphate => D-Fructose 6-phosphate. D-Fructose 1,6-bisphosphate + H2O <=> D-Fructose 6-phosphate + Orthophosphate (R00762, EC 3.1.3.11). Catalysed by fructose-1,6-bisphosphatase I: FBP1 (102737217), FBP2 (102737518).
  alpha-D-Glucose 6-phosphate <=> beta-D-Fructose 6-phosphate (R02740, EC 5.3.1.9). Catalysed by glucose-6-phosphate isomerase: GPI, 102739837.
  D-Gluconic acid => 6-Phospho-D-gluconate. ATP + D-Gluconic acid <=> ADP + 6-Phospho-D-gluconate (R01737, EC 2.7.1.12). Catalysed by gluconokinase: IDNK (102739918).
  D-Glycerate => 2-Phospho-D-glycerate. D-Glycerate + ATP <=> 2-Phospho-D-glycerate + ADP (R08572, EC 2.7.1.165). Catalysed by glycerate 2-kinase: GLYCTK (102726771).
  D-Glucono-1,5-lactone => D-Gluconic acid. D-Glucono-1,5-lactone + H2O <=> D-Gluconic acid (R01519, EC 3.1.1.17). Catalysed by gluconolactonase: RGN (102732457).
  D-Ribose <=> D-Ribose 5-phosphate. ATP + D-Ribose <=> ADP + D-Ribose 5-phosphate (R01051, EC 2.7.1.15). Catalysed by ribokinase: RBKS (102730186), 102750269.
  alpha-D-Ribose 1-phosphate <=> D-Ribose 5-phosphate (R01057, EC 5.4.2.2, 5.4.2.7). Catalysed by phosphoglucomutase: PGM1 (102739406); phosphoglucomutase / phosphopentomutase: PGM2 (102737164).
  Sedoheptulose => Sedoheptulose 7-phosphate. ATP + Sedoheptulose <=> ADP + Sedoheptulose 7-phosphate (R01844, EC 2.7.1.14). Catalysed by sedoheptulokinase: SHPK (102744884).
  2-Deoxy-D-ribose 1-phosphate <=> 2-Deoxy-D-ribose 5-phosphate (R02749, EC 5.4.2.7). Catalysed by phosphoglucomutase / phosphopentomutase: PGM2.
  2-Deoxy-D-ribose 5-phosphate <=> D-Glyceraldehyde 3-phosphate. 2-Deoxy-D-ribose 5-phosphate <=> D-Glyceraldehyde 3-phosphate + Acetaldehyde (R01066, EC 4.1.2.4). Catalysed by deoxyribose-phosphate aldolase: DERA (102741994), 102735712.
  Deoxyribose <=> 2-Deoxy-D-ribose 5-phosphate. 2-Deoxy-D-ribose 5-phosphate + ADP <=> Deoxyribose + ATP (R02750, EC 2.7.1.15). Catalysed by ribokinase: RBKS, 102750269.

[Compounds on the reference map, across all species]
Pyruvate; D-Glucose; D-Fructose 6-phosphate; D-Ribose 5-phosphate; D-Glyceraldehyde 3-phosphate; 5-Phospho-alpha-D-ribose 1-diphosphate; D-Ribose; 3-Phospho-D-glycerate; D-Glucono-1,5-lactone; D-Ribulose 5-phosphate; 2-Dehydro-3-deoxy-D-gluconate; beta-D-Glucose; D-Xylulose 5-phosphate; D-Gluconic acid; D-Glycerate; D-Erythrose 4-phosphate; 6-Phospho-D-gluconate; D-Fructose 1,6-bisphosphate; D-Glyceraldehyde; alpha-D-Ribose 1-phosphate; 2-Phospho-D-glycerate; alpha-D-Glucose 6-phosphate; 2-Deoxy-D-ribose 1-phosphate; 2-Deoxy-D-ribose 5-phosphate; D-Ribose 1,5-bisphosphate; beta-D-Glucose 6-phosphate; D-Ribulose 1,5-bisphosphate; 6-Phospho-2-dehydro-D-gluconate; D-Glucono-1,5-lactone 6-phosphate; Deoxyribose; Sedoheptulose; 2-Amino-2-deoxy-D-gluconate; 2-Dehydro-3-deoxy-6-phospho-D-gluconate; Sedoheptulose 7-phosphate; D-arabino-Hex-3-ulose 6-phosphate; 2-Keto-D-gluconic acid; D-Glucosaminate-6-phosphate

This pathway is Pentose phosphate pathway - Leptonychotes weddellii (Weddell seal).
KEGG pathway lww00030
Class: Metabolism > Carbohydrate metabolism

The pentose phosphate pathway is a process of glucose turnover that produces NADPH as reducing equivalents and pentoses as essential parts of nucleotides. There are two different phases in the pathway. One is irreversible oxidative phase in which glucose-6P is converted to ribulose-5P by oxidative decarboxylation, and NADPH is generated. The other is reversible non-oxidative phase in which phosphorylated sugars are interconverted to generate xylulose-5P, ribulose-5P, and ribose-5P. Phosphoribosyl pyrophosphate (PRPP) formed from ribose-5P is an activated compound used in the biosynthesis of histidine and purine/pyrimidine nucleotides. This pathway map also shows the Entner-Doudoroff pathway where 6-P-gluconate is dehydrated and then cleaved into pyruvate and glyceraldehyde-3P.

[Modules complete in this genome]
  Pentose phosphate pathway (Pentose phosphate cycle) (M00004)
  PRPP biosynthesis, ribose-5P => PRPP (M00005)
  Pentose phosphate pathway, oxidative phase, glucose-6P => ribulose-5P (M00006)
  Pentose phosphate pathway, non-oxidative phase, fructose-6P => ribose-5P (M00007)

[Related pathways]
  Glycolysis / Gluconeogenesis; Pentose and glucuronate interconversions; Galactose metabolism; Purine metabolism; Pyrimidine metabolism; Histidine metabolism; Glyoxylate and dicarboxylate metabolism; Vitamin B6 metabolism
